Carbohydrate-active enzymes of one genome, by CAZy family (locus or protein name [GenBank protein]).
Glycoside Hydrolases (GH) in 52 proteins; GlycosylTransferases (GT) in 53 proteins; Polysaccharide Lyases (PL) in 1 proteins; Carbohydrate Esterases (CE) in 4 proteins; Auxiliary Activitys (AA) in 5 proteins; Carbohydrate-Binding Modules (CBM) in 14 proteins

GH1 (5): ACL2XK_14830 [XNV86985.1]; ACL2XK_19415 [XNV87810.1]; ACL2XK_09100 [XNV90469.1]; ACL2XK_15605 [XNV87128.1]; ACL2XK_02775 [XNV89309.1]
GH1+GT4 (1): ACL2XK_00205 [XNV88848.1]
GH2 (1): ACL2XK_12835 [XNV86612.1]
GH3 (2): ACL2XK_02965 (NagZ) [XNV89345.1]; ACL2XK_01885 (BglX) [XNV89152.1]
GH8 (1): ACL2XK_18645 [XNV87668.1]
GH13 (5): ACL2XK_21310 [XNV88146.1]; ACL2XK_07010 (TreY) [XNV90091.1]; ACL2XK_22065 [XNV88285.1]; ACL2XK_03580 (AmyA) [XNV89459.1]; ACL2XK_17445 [XNV91279.1]
GH15 (2): ACL2XK_21570 [XNV88191.1]; ACL2XK_22575 [XNV88375.1]
GH19 (1): ACL2XK_12030 [XNV90993.1]
GH23 (5): ACL2XK_12985 (MltF) [XNV86641.1]; ACL2XK_15755 [XNV87158.1]; ACL2XK_23930 (SltY) [XNV91359.1]; ACL2XK_23010 (IagB) [XNV88454.1]; ACL2XK_15490 (MltC) [XNV87109.1]
GH23+CBM50+CBM50 (1): ACL2XK_00035 (MltD) [XNV88817.1]
GH24 (1): ACL2XK_05550 [XNV89820.1]
GH31 (2): ACL2XK_08705 [XNV90398.1]; ACL2XK_22070 [XNV88286.1]
GH37 (2): ACL2XK_08930 (TreA) [XNV90440.1]; ACL2XK_13965 (TreA) [XNV86823.1]
GH39 (1): ACL2XK_10875 [XNV90782.1]
GH42 (1): ACL2XK_03915 [XNV89521.1]
GH43 (1): ACL2XK_24395 [XNV88709.1]
GH43+CBM91 (1): ACL2XK_04125 [XNV89563.1]
GH73 (1): ACL2XK_04765 (FlgJ) [XNV89675.1]
GH77 (2): ACL2XK_22160 (MalQ) [XNV88301.1]; ACL2XK_17515 (MalQ) [XNV87472.1]
GH88 (1): ACL2XK_04085 [XNV89555.1]
GH102 (1): ACL2XK_14685 (MltA) [XNV86958.1]
GH103 (2): ACL2XK_03500 (MltB) [XNV89445.1]; ACL2XK_05920 [XNV89890.1]
GH105 (1): ACL2XK_22720 [XNV88404.1]
GH108 (1): ACL2XK_05275 [XNV89772.1]
GH127 (1): ACL2XK_13360 [XNV86706.1]
GH176 (1): ACL2XK_08275 [XNV90315.1]
GH186 (2): ACL2XK_22645 [XNV88389.1]; ACL2XK_02785 [XNV89311.1]
GT2 (13): ACL2XK_18625 (BcsA) [XNV87664.1]; ACL2XK_17815 (BcsA) [XNV87527.1]; ACL2XK_19375 [XNV87802.1]; ACL2XK_07555 [XNV90190.1]; ACL2XK_02790 (MdoH) [XNV89312.1]; ACL2XK_19465 [XNV87820.1]; ACL2XK_08590 [XNV90378.1]; ACL2XK_19365 [XNV87800.1]; ACL2XK_10890 [XNV90785.1]; ACL2XK_15835 (ArnC) [XNV87173.1]; ACL2XK_10665 [XNV90744.1]; ACL2XK_20185 [XNV87944.1]; ACL2XK_20205 [XNV87947.1]
GT4 (9): ACL2XK_10885 [XNV90784.1]; ACL2XK_10760 [XNV90760.1]; ACL2XK_08595 [XNV90379.1]; ACL2XK_08270 [XNV90314.1]; ACL2XK_19380 [XNV87803.1]; ACL2XK_10755 [XNV90759.1]; ACL2XK_20245 [XNV91324.1]; ACL2XK_10880 [XNV90783.1]; ACL2XK_20195 [XNV91323.1]
GT4+GT4 (1): ACL2XK_10765 (fragment) [XNV90761.1]
GT5 (1): ACL2XK_17550 (GlgA) [XNV87478.1]
GT8 (2): ACL2XK_03340 [XNV89415.1]; ACL2XK_20215 [XNV87949.1]
GT9 (5): ACL2XK_20225 (RfaC) [XNV87951.1]; ACL2XK_22485 [XNV88359.1]; ACL2XK_22475 [XNV88357.1]; ACL2XK_20200 (RfaQ) [XNV87946.1]; ACL2XK_20230 (RfaF) [XNV87952.1]
GT19 (1): ACL2XK_14505 (LpxB) [XNV86923.1]
GT20 (1): ACL2XK_04630 (OtsA) [XNV89653.1]
GT26 (1): ACL2XK_17905 (WecG) [XNV87538.1]
GT28 (1): ACL2XK_24295 (MurG) [XNV88691.1]
GT30 (1): ACL2XK_20190 (WaaA) [XNV87945.1]
GT35 (2): ACL2XK_17520 (MalP) [XNV87473.1]; ACL2XK_17545 (GlgP) [XNV87477.1]
GT51 (4): ACL2XK_24540 (MrcB) [XNV88732.1]; ACL2XK_09960 (PbpC) [XNV90618.1]; ACL2XK_17380 (MrcA) [XNV87447.1]; ACL2XK_16425 (MtgA) [XNV87278.1]
GT56 (1): ACL2XK_17915 [XNV87540.1]
GT81 (1): ACL2XK_04595 [XNV89646.1]
GT83 (1): ACL2XK_15820 (ArnT) [XNV87171.1]
GT84+GH189+GH94 (1): ACL2XK_04975 [XNV89713.1]
GT119 (2): ACL2XK_24290 (FtsW) [XNV88690.1]; ACL2XK_01125 (MrdB) [XNV89018.1]
GT120 (1): ACL2XK_17910 (WzyE) [XNV87539.1]
GT121 (1): ACL2XK_20210 [XNV87948.1]
GTnc (2): ACL2XK_10860 [XNV90779.1]; ACL2XK_10870 [XNV90781.1]
PL5 (1): ACL2XK_05425 [XNV89799.1]
CE4 (1): ACL2XK_00070 (PuuE) [XNV88822.1]
CE9 (2): ACL2XK_13905 [XNV86811.1]; ACL2XK_01275 (NagA) [XNV89041.1]
CE11 (1): ACL2XK_24320 (LpxC) [XNV88696.1]
AA10 (5): ACL2XK_24685 [XNV88758.1]; ACL2XK_24675 [XNV88756.1]; ACL2XK_24695 [XNV88760.1]; ACL2XK_24680 [XNV88757.1]; ACL2XK_24690 [XNV88759.1]
CBM12 (4): ACL2XK_07160 [XNV90119.1]; ACL2XK_07155 [XNV90118.1]; ACL2XK_07175 [XNV90121.1]; ACL2XK_07150 [XNV90117.1]
CBM48+GH13 (4): ACL2XK_14205 (GlgX) [XNV86868.1]; ACL2XK_07005 (TreZ) [XNV90090.1]; ACL2XK_17560 (GlgX) [XNV87480.1]; ACL2XK_17565 (GlgB) [XNV87481.1]
CBM50 (3): ACL2XK_24820 (NlpD) [XNV91377.1]; ACL2XK_05085 (MepM) [XNV89734.1]; ACL2XK_04850 (LysM) [XNV89691.1]
CBM50+CBM50 (1): ACL2XK_23475 (AmiB) [XNV88539.1]

Together, these records describe Sodalis sp. RH23.